# Other glycan degradation - Paracoccidioides lutzii Pb01
KEGG pathway pbl00511
Organism: Paracoccidioides lutzii Pb01 (Eukaryotes > Fungi > Ascomycetes > Eurotiomycetes)
The steps and any description are KEGG's general ones. This genome's genes are matched to them by orthology.
Only part of this genome's gene assignments is listed here.
Class: Metabolism > Glycan biosynthesis and metabolism

## Genes
PAAG_00685: alpha-mannosidase [K01191; EC 3.2.1.24]
PAAG_08337: beta-mannosidase [K01192; EC 3.2.1.25]
PAAG_00268: beta-hexosaminidase [K12373; EC 3.2.1.52]
PAAG_01136: beta-hexosaminidase [K12373; EC 3.2.1.52]
PAAG_05380: hypothetical protein [K12373; EC 3.2.1.52]
